# Phenylalanine metabolism - Pseudoalteromonas piratica
KEGG pathway pseo00360
Organism: Pseudoalteromonas piratica (Prokaryotes > Bacteria > other Gammaproteobacteria > Pseudoalteromonas)
Derived from the reference map by orthology, which does not show that the pathway is active here.
Class: Metabolism > Amino acid metabolism

Reactions:
* Phenylpyruvate <=> L-Phenylalanine. L-Phenylalanine + 2-Oxoglutarate <=> Phenylpyruvate + L-Glutamate (R00694, EC 2.6.1.1, 2.6.1.9). Catalysed by aspartate aminotransferase: OM33_07655; histidinol-phosphate aminotransferase: OM33_18420.
* Phenylpyruvate => 2-Hydroxyphenylacetate. Phenylpyruvate + Oxygen <=> 2-Hydroxyphenylacetate + CO2 (R01372, EC 1.13.11.27). Catalysed by 4-hydroxyphenylpyruvate dioxygenase: OM33_08090.
* L-Phenylalanine => 2-Phenylacetamide. L-Phenylalanine + Oxygen <=> 2-Phenylacetamide + CO2 (R00698, EC 1.11.1.21). Catalysed by catalase-peroxidase: OM33_15870, OM33_15880.
* L-Phenylalanine => L-Tyrosine. Tetrahydrobiopterin + L-Phenylalanine + Oxygen <=> Dihydrobiopterin + L-Tyrosine + H2O (R01795, EC 1.14.16.1). Catalysed by phenylalanine-4-hydroxylase: phhA (OM33_12855).
